EMBL GEMs Alteromonas lipolytica JW12: Tyrosine metabolism
Organism: Alteromonas lipolytica JW12
6 reactions and 4 genes.
The model file names no subsystems; reactions are grouped by the subsystem or pathway that their identifiers have in BiGG, VMH, KEGG or MetaCyc, so a group may be only a fragment of its pathway.

reaction | equation | compartment | EC | gene rule | PMID
34HPPOR: 4 Hydroxyphenylpyruvateoxygen oxidoreductase | 3-(4-Hydroxyphenyl)pyruvate + O2 -> CO2 + Homogentisate | cytosol | 1.13.11.27 | WP_070174744.1 | -
HGNTOR: Homogentisateoxygen 1 2 oxidoreductase  decyclizing | O2 + Homogentisate -> H+ + 4 Maleylacetoacetate | cytosol | 1.13.11.5 | - | -
MACACI: Maleylacetoacetate isomerase | 4 Maleylacetoacetate -> 4 Fumarylacetoacetate | cytosol | 5.2.1.2 | WP_070174747.1 | -
FUMAC: Fumarylacetoacetase | H2O + 4 Fumarylacetoacetate -> Acetoacetate + Fumarate + H+ | cytosol | 3.7.1.2 | - | -
HHDDI: 2-hydroxyhepta-2,4-diene-1,7-dioate isomerase | 2-Hydroxyhepta-2-4-dienedioate <-> 2-Oxohept-3-ene-1,7-dioate | cytosol | - | WP_070175632.1 | -
OHEDH: 2-oxo-hept-3-ene-1,7-dioate hydratase | H2O + 2-Oxohept-3-ene-1,7-dioate -> 2,4-Dihydroxyhept-2-enedioate | cytosol | 4.2.1.- | WP_070176946.1 | -

Genes: WP_070174744.1, WP_070175632.1, WP_070174747.1, WP_070176946.1